Organism: Piaya cayana. Proteins placed by automatic annotation (unreviewed entries).

Sub-pathway: AMP from 3',5'-cyclic AMP
Step 1 of 1: 3',5'-cyclic-AMP phosphodiesterase (EC 3.1.4.53). Genes: Pde4b (PIACAY_R10037, A0A850WM74), Pde4d_0 (PIACAY_R04509, A0A850WMB0)
  3',5'-cyclic AMP + H2O = AMP + H(+) [RHEA:25277]

Pathway: 3',5'-cyclic AMP degradation (purine metabolism) in Piaya cayana.
